Pathway: Vancomycin resistance - Sphaerotilus sulfidivorans
KEGG pathway snn01502
Organism: Sphaerotilus sulfidivorans (Prokaryotes > Bacteria > Betaproteobacteria > Sphaerotilus)
Genes are placed on KEGG's reference pathway by orthology. The organism may not use every step.
Class: Human Diseases > Drug resistance: antimicrobial

Genes:
- EWH46_14720: D-alanine--D-alanine ligase [K01921; EC 6.3.2.4]
- alr (EWH46_12895): alanine racemase [K01775; EC 5.1.1.1]
- murF (EWH46_14750): UDP-N-acetylmuramoyl-tripeptide--D-alanyl-D-alanine ligase [K01929; EC 6.3.2.10]
- EWH46_14745: phospho-N-acetylmuramoyl-pentapeptide-transferase [K01000; EC 2.7.8.13]
- murG (EWH46_14730): undecaprenyldiphospho-muramoylpentapeptide beta-N-acetylglucosaminyltransferase [K02563; EC 2.4.1.227]
